MapMan bin: Nucleotide metabolism > deoxynucleotides > salvage pathway
Species: Olea europaea
Database: MapMan bin assignment (PLAZA 5.0)
Identifier: 6.3.2
Parent bin: Nucleotide metabolism > deoxynucleotides
Child terms with annotated genes: Nucleotide metabolism > deoxynucleotides > salvage pathway > thymidine kinase (TK1) (3); Nucleotide metabolism > deoxynucleotides > salvage pathway > multisubstrate deoxyribonucleoside kinase (TK2) (2); Nucleotide metabolism > deoxynucleotides > salvage pathway > thymidylate kinase (2); Nucleotide metabolism > deoxynucleotides > salvage pathway > nucleoside diphosphate kinase (4)

Nucleotide metabolism > deoxynucleotides > salvage pathway > thymidine kinase (TK1) (3):
Oeu047059.2 Oeu052869.2 Oeu059037.1

Nucleotide metabolism > deoxynucleotides > salvage pathway > multisubstrate deoxyribonucleoside kinase (TK2) (2):
Oeu025391.1, Oeu004740.1

Nucleotide metabolism > deoxynucleotides > salvage pathway > thymidylate kinase (2):
Oeu001847.2, Oeu001405.1

Nucleotide metabolism > deoxynucleotides > salvage pathway > nucleoside diphosphate kinase (4):
Oeu009965.1 Oeu000056.1 Oeu009964.1 Oeu011249.1
